Starch and sucrose metabolism - Methanosarcina mazei C16
KEGG pathway mmac00500
Organism: Methanosarcina mazei C16 (Prokaryotes > Archaea > Methanobacteriota > Methanosarcina)
Genes are placed on KEGG's reference pathway by orthology. The organism may not use every step.
Class: Metabolism > Carbohydrate metabolism

Glycogen degradation, glycogen => glucose-6P (module M00855, partly present)
1) Starch => D-Glucose 1-phosphate. Starch + Orthophosphate <=> Amylose + D-Glucose 1-phosphate (R02111, EC 2.4.1.1). Catalysed by glycogen phosphorylase: MSMAC_2923.
2) D-Glucose 1-phosphate <=> D-Glucose 6-phosphate (R08639, EC 5.4.2.2). Catalysed by phosphomannomutase / phosphoglucomutase: MSMAC_3166.

Further reactions
* D-Glucose 1-phosphate => UDP-glucose. UTP + D-Glucose 1-phosphate <=> Diphosphate + UDP-glucose (R00289, EC 2.7.7.9). Catalysed by UTP--glucose-1-phosphate uridylyltransferase: MSMAC_0176.
* D-Glucose 6-phosphate <=> D-Fructose 6-phosphate (R00771, EC 5.3.1.9). Catalysed by glucose-6-phosphate isomerase, archaeal: MSMAC_1707.
* Starch <=> Dextrin + Maltose (R02112, EC 3.2.1.1). Catalysed by alpha-amylase: MSMAC_0463; alpha-amylase: MSMAC_0462.
* Maltodextrin => Maltose. Maltodextrin + H2O <=> Maltose (R11262, EC 3.2.1.1). Catalysed by alpha-amylase: MSMAC_0463; alpha-amylase: MSMAC_0462.
* D-Fructose => D-Fructose 6-phosphate. ATP + D-Fructose <=> ADP + D-Fructose 6-phosphate (R00760, EC 2.7.1.4). Catalysed by fructokinase: MSMAC_2902.
